EMBL GEMs Neisseria wadsworthii 9715: Glycolysis / Gluconeogenesis
Organism: Neisseria wadsworthii 9715
19 reactions and 23 genes.
The model file names no subsystems; reactions are grouped by the subsystem or pathway that their identifiers have in BiGG, VMH, KEGG or MetaCyc, so a group may be only a fragment of its pathway.

reaction | equation | compartment | EC | gene rule | PMID
Alcohol dehydrogenase (ethanol, NADP) | Ethanol + NADP+ ⇌ Acetaldehyde + H+ + NADPH | cytosol | 1.1.1.1, 1.1.1.184, 1.1.1.2 | WP_040667222.1 | -
Enolase | D-Glycerate 2-phosphate ⇌ H2O + Phosphoenolpyruvate | cytosol | 4.2.1.11 | WP_040667101.1 | -
Pyruvate kinase | ADP + H+ + Phosphoenolpyruvate → ATP + Pyruvate | cytosol | 2.7.1.40 | WP_009115280.1 or WP_009117441.1 | -
L-lactate dehydrogenase | L-Lactate + NAD+ ⇌ H+ + NADH + Pyruvate | cytosol | 1.1.1.27 | WP_009115209.1 | -
Pyruvate dehydrogenase | CoA + NAD+ + Pyruvate → Acetyl-CoA + CO2 + NADH | cytosol | 2.3.1.12 | (WP_009116748.1 and WP_009116749.1 and WP_009116750.1) or (WP_009116748.1 and WP_009116749.1 and WP_009116992.1) | -
Phosphoenolpyruvate synthase | ATP + H2O + Pyruvate → AMP + 2 H+ + Phosphoenolpyruvate + Phosphate | cytosol | 2.7.9.2 | WP_009116276.1 | -
Fructose-bisphosphate aldolase | D-Fructose 1,6-bisphosphate ⇌ Dihydroxyacetone phosphate + Glyceraldehyde 3-phosphate | cytosol | 4.1.2.13 | WP_009117647.1 | -
Triose-phosphate isomerase | Dihydroxyacetone phosphate ⇌ Glyceraldehyde 3-phosphate | cytosol | 5.3.1.1 | WP_009117363.1 | -
Glyceraldehyde-3-phosphate dehydrogenase | Glyceraldehyde 3-phosphate + NAD+ + Phosphate ⇌ 3-Phospho-D-glyceroyl phosphate + H+ + NADH | cytosol | 1.2.1.59 | WP_009115319.1 or WP_009116041.1 | -
Glyceraldehyde-3-phosphate dehydrogenase (NAD(P)+) (phosphorylating) | 3-Phospho-D-glyceroyl phosphate + H+ + NADPH → Glyceraldehyde 3-phosphate + NADP+ + Phosphate | cytosol | 1.2.1.59 | WP_009116041.1 | -
Phosphoglycerate kinase | 3-Phospho-D-glycerate + ATP ⇌ 3-Phospho-D-glyceroyl phosphate + ADP | cytosol | 2.7.2.3 | WP_009115217.1 | -
Fructose-bisphosphatase | D-Fructose 1,6-bisphosphate + H2O → D-Fructose 6-phosphate + Phosphate | cytosol | 3.1.3.11 | WP_040667221.1 or WP_040667528.1 | -
Glucose 6 phosphate isomerase | Beta D glucose 6 phosphate ⇌ D-Fructose 6-phosphate | cytosol | 5.3.1.9 | WP_009115661.1 | -
Glucose-6-phosphate isomerase | D-Glucose 6-phosphate ⇌ D-Fructose 6-phosphate | cytosol | 5.3.1.9 | WP_009115661.1 | -
Hexokinase (D-glucose:ATP) | ATP + D-Glucose → ADP + D-Glucose 6-phosphate + H+ | cytosol | 2.7.1.2 | WP_009115913.1 | -
Phosphoglycerate mutase | D-Glycerate 2-phosphate ⇌ 3-Phospho-D-glycerate | cytosol | 5.4.2.12 | WP_009115316.1 or WP_009115676.1 or WP_009116741.1 | -
Glycogen phosphorylase | Glycogen + Phosphate → D-Glucose 1-phosphate | cytosol | - | - | -
Glucose-1-phosphate adenylyltransferase | ATP + D-Glucose 1-phosphate + H+ → ADPglucose + Diphosphate | cytosol | 2.7.7.27 | WP_009115930.1 | -
Glycogen synthase (ADPGlc) | ADPglucose → ADP + Glycogen + H+ | cytosol | 2.4.1.21 | - | -

Genes: WP_040667222.1, WP_040667101.1, WP_009117647.1, WP_040667221.1, WP_040667528.1, WP_009115661.1, WP_009115319.1, WP_009116041.1, WP_009115930.1, WP_009115913.1, WP_009115209.1, WP_009116748.1, WP_009116749.1, WP_009116750.1, WP_009116992.1, WP_009115217.1, WP_009115316.1, WP_009115676.1, WP_009116741.1, WP_009116276.1, WP_009115280.1, WP_009117441.1, WP_009117363.1